Organism: Candidatus Entotheonella factor. Proteins placed by automatic annotation (unreviewed entries).

Sub-pathway: L-kynurenine from L-tryptophan
Step 1 of 2: tryptophan 2,3-dioxygenase (EC 1.13.11.11). Genes: kynA (ETSY1_16270, W4LNW1)
  L-tryptophan + O2 = N-formyl-L-kynurenine [RHEA:24536]

Pathway: L-tryptophan degradation via kynurenine pathway (amino-acid degradation) in Candidatus Entotheonella factor.
